Epithelial cell signaling in Helicobacter pylori infection - Chionomys nivalis (European snow vole)
KEGG pathway cnl05120
Organism: Chionomys nivalis (European snow vole) (Eukaryotes > Animals > Mammals > Rodents)
Projected from a reference pathway through KEGG orthologs, so not all of it need apply to this organism.
Only part of this genome's gene assignments is listed here.
Class: Human Diseases > Infectious disease: bacterial

Interactions and regulation (reference wiring, genes placed by orthology)
  Key: -> activation, -| inhibition, => induced expression, =| repressed expression, --- binding, -+- dissociation, ..> indirect effect, -/- lost interaction, ... state change.
  Adam17 -> Hbegf
  Hbegf -> Egfr
  130870047 [CXCR1]/130870011 [CXCR2] ..> Adam10
  Adam10 -> Hbegf
  Csk -| Src/Lyn
  Map3k14 -> the complex of Chuk + Ikbkg + Ikbkb (phosphorylation)
  Map2k4 -> Mapk8/Mapk10/Mapk9 (phosphorylation)
  Mapk8/Mapk10/Mapk9 -> Jun
  Jun => 130875856 [CXCL1_2_3]
  Chuk phosphorylates Nfkbia
  Nfkbia -+- Nfkb1/Rela
  Nfkb1/Rela => Ccl5; 130875856 [CXCL1_2_3]
  Ikbkb phosphorylates Nfkbia
  Mapk12 group (Mapk12, Mapk11, Mapk14, Mapk13) => 130875856 [CXCL1_2_3]
  Ptprz1 ..> Git1 (phosphorylation)
  Nod1 ..> Nfkb1/Rela
  Atp6v1h group (Atp6v1h, Atp6v1a, Atp6v0d1, Atp6v0d2, Atp6v1b2, Atp6v1b1, Atp6v1c2, Atp6v1c1, Atp6v1d, Atp6v1e1, Atp6v1e2, Atp6v1f, Atp6v1g2, Atp6v1g3, Atp6v1g1, Atp6v0e2, Atp6v0e1, Atp6v0a2, Atp6v0a4, Atp6v0a1, Tcirg1, Atp6v0b, Atp6ap1, 130880407 [ATPeV1F], 130873388 [ATPeV1G], 130863901 [ATPeV0E], 130867656 [ATPeV0A]) is linked to H+ (relation type not given)

Genes
  Plcg1 (130881242): phosphatidylinositol phospholipase C, gamma-1 [K01116; EC 3.1.4.11]
  Atp6v1h (130887906): V-type H+-transporting ATPase subunit H [K02144]
  Atp6v1a (130871002): V-type H+-transporting ATPase subunit A [K02145; EC 7.1.2.2]
  Atp6v0d1 (130863598): V-type H+-transporting ATPase subunit d [K02146]
  Atp6v0d2 (130888134): V-type H+-transporting ATPase subunit d [K02146]
  Atp6v1b2 (130863007): V-type H+-transporting ATPase subunit B [K02147]
  Atp6v1b1 (130880184): V-type H+-transporting ATPase subunit B [K02147]
  Atp6v1c2 (130872248): V-type H+-transporting ATPase subunit C [K02148]
  Atp6v1c1 (130888650): V-type H+-transporting ATPase subunit C [K02148]
  Atp6v1d (130882342): V-type H+-transporting ATPase subunit D [K02149]
  Atp6v1e1 (130887292): V-type H+-transporting ATPase subunit E [K02150]
  Atp6v1e2 (130887391): V-type H+-transporting ATPase subunit E [K02150]
  130880407: V-type H+-transporting ATPase subunit F [K02151]
  Atp6v1f (130881950): V-type H+-transporting ATPase subunit F [K02151]
  Atp6v1g2 (130862402): V-type H+-transporting ATPase subunit G [K02152]
  130873388: V-type H+-transporting ATPase subunit G [K02152]
  Atp6v1g3 (130875128): V-type H+-transporting ATPase subunit G [K02152]
  Atp6v1g1 (130884193): V-type H+-transporting ATPase subunit G [K02152]
  130863901: V-type H+-transporting ATPase subunit e [K02153]
  Atp6v0e2 (130878057): V-type H+-transporting ATPase subunit e [K02153]
  Atp6v0e1 (130878699): V-type H+-transporting ATPase subunit e [K02153]
  130867656: V-type H+-transporting ATPase subunit a [K02154]
  Atp6v0a2 (130871052): V-type H+-transporting ATPase subunit a [K02154]
  Atp6v0a4 (130871710): V-type H+-transporting ATPase subunit a [K02154]
  Atp6v0a1 (130877218): V-type H+-transporting ATPase subunit a [K02154]
  Tcirg1 (130879482): V-type H+-transporting ATPase subunit a [K02154]
  Casp3 (130863228): caspase 3 [K02187; EC 3.4.22.56]
  Nfkb1 (130889425): nuclear factor NF-kappa-B p105 subunit [K02580]
  Atp6v0b (130883750): V-type H+-transporting ATPase 21kDa proteolipid subunit [K03661]
  Atp6ap1 (130868262): V-type H+-transporting ATPase S1 subunit [K03662]
  130870047: C-X-C chemokine receptor type 1 [K04175]
  Egfr (130875410): epidermal growth factor receptor [K04361; EC 2.7.10.1]
  Rac1 (130871553): Ras-related C3 botulinum toxin substrate 1 [K04392]
  130867836: cell division control protein 42 [K04393]
  Cdc42 (130883856): cell division control protein 42 [K04393]
  Map2k4 (130877305): mitogen-activated protein kinase kinase 4 [K04430; EC 2.7.12.2]
  Mapk8 (130874297): mitogen-activated protein kinase 8/9/10 (c-Jun N-terminal kinase) [K04440; EC 2.7.11.24]
  Mapk10 (130875479): mitogen-activated protein kinase 8/9/10 (c-Jun N-terminal kinase) [K04440; EC 2.7.11.24]
  Mapk9 (130876768): mitogen-activated protein kinase 8/9/10 (c-Jun N-terminal kinase) [K04440; EC 2.7.11.24]
  Mapk12 (130888470): p38 MAP kinase [K04441; EC 2.7.11.24]
  Mapk11 (130888694): p38 MAP kinase [K04441; EC 2.7.11.24]
  Mapk14 (130890476): p38 MAP kinase [K04441; EC 2.7.11.24]
  Mapk13 (130890636): p38 MAP kinase [K04441; EC 2.7.11.24]
  Jun (130884233): transcription factor AP-1 [K04448]
  Map3k14 (130878658): mitogen-activated protein kinase kinase kinase 14 [K04466; EC 2.7.11.25]
  Chuk (130879371): inhibitor of nuclear factor kappa-B kinase subunit alpha [K04467; EC 2.7.11.10]
  Nfkbia (130882516): NF-kappa-B inhibitor alpha [K04734]
  Rela (130880360): transcription factor p65 [K04735]
  130870011: C-X-C chemokine receptor type 2 [K05050]
  Met (130873377): proto-oncogene tyrosine-protein kinase Met [K05099; EC 2.7.10.1]
  130875856: C-X-C motif chemokine 2 [K05505]
  Src (130881201): tyrosine-protein kinase Src [K05704; EC 2.7.10.2]
  Csk (130872661): C-terminal Src kinase [K05728; EC 2.7.10.4]
  Git1 (130877392): G protein-coupled receptor kinase interactor 1 [K05737]
  Lyn (130887933): tyrosine-protein kinase Lyn [K05854; EC 2.7.10.2]
  Plcg2 (130863547): phosphatidylinositol phospholipase C, gamma-2 [K05859; EC 3.1.4.11]
  Adam17 (130887337): disintegrin and metalloproteinase domain-containing protein 17 [K06059; EC 3.4.24.86]
  F11r (130874577): junctional adhesion molecule 1 [K06089]
  Adam10 (130872894): disintegrin and metalloproteinase domain-containing protein 10 [K06704; EC 3.4.24.81]
  Jam2 (130871830): junctional adhesion molecule 2 [K06735]
  Jam3 (130872461): junctional adhesion molecule 3 [K06785]
  Igsf5 (130871837): junctional adhesion molecule 4 [K06786]
  Ikbkb (130862735): inhibitor of nuclear factor kappa-B kinase subunit beta [K07209; EC 2.7.11.10]
  Ikbkg (130867268): inhibitor of nuclear factor kappa-B kinase subunit gamma [K07210]
  Ptpn11 (130871063): tyrosine-protein phosphatase non-receptor type 11 [K07293; EC 3.1.3.48]
  Ptprz1 (130871577): receptor-type tyrosine-protein phosphatase zeta [K08114; EC 3.1.3.48]
  Hbegf (130886695): heparin-binding EGF-like growth factor [K08523]
  Nod1 (130886641): nucleotide-binding oligomerization domain-containing protein 1 [K08727]
  Ccl5 (130878476): C-C motif chemokine 5 [K12499]
